A KEGG organism pathway
Organism: Vollenhovia emeryi (Eukaryotes > Animals > Insects > Hymenoptera)
Derived from the reference map by orthology, which does not show that the pathway is active here.

[Interactions and regulation (reference wiring, genes placed by orthology)]
  105557381 [CALM]/105559903 [CALM]/105564418 [CALM] binds ninaC/105560640 [MYO3].
  ninaC/105560640 [MYO3] binds Arp1/105565739 [ACTB_G1]/105565740 [ACTB_G1].
  Arr2 binds ninaC/105560640 [MYO3].
  Galphaq/Ggamma30A activates Plc21C/105565508 [PLCB]/105567543 [PLCB].
  Plc21C/105565508 [PLCB]/105567543 [PLCB] activates Diacylglycerol and D-myo-Inositol 1,4,5-trisphosphate.
  Diacylglycerol activates Pkc53E.
  D-myo-Inositol 1,4,5-trisphosphate activates Itpr.
  CaMKII inhibits Arr2 by phosphorylation.
  Calcium cation activates Pkc53E.
  Calcium cation binds 105557381 [CALM]/105559903 [CALM]/105564418 [CALM].
  Arr2 changes state to Arr2.

[Genes]
  Gprk1 (105564800): beta-adrenergic-receptor kinase [K00910; EC 2.7.11.15]
  105557381: calmodulin [K02183]
  105559903: calmodulin-like protein 4 [K02183]
  105564418: calmodulin-beta-like isoform X1 [K02183]
  Pkc53E (105559949): protein kinase C, brain isozyme isoform X1 [K02677; EC 2.7.11.13]
  CaMKII (105560165): calcium/calmodulin-dependent protein kinase (CaM kinase) II [K04515; EC 2.7.11.17]
  Ggamma30A (105566098): guanine nucleotide-binding protein G(I)/G(S)/G(O) subunit gamma-13 [K04547]
  Galphaq (105569867): guanine nucleotide-binding protein G(q) subunit alpha [K04634]
  Itpr (105563305): inositol 1,4,5-triphosphate receptor type 1 [K04958]
  Arp1 (105565205): actin-5C [K05692]
  105565739: actin-5, muscle-specific [K05692]
  105565740: actin, muscle [K05692]
  Plc21C (105564252): 1-phosphatidylinositol 4,5-bisphosphate phosphodiesterase classes I and II isoform X1 [K05858; EC 3.1.4.11]
  105565508: 1-phosphatidylinositol 4,5-bisphosphate phosphodiesterase-like isoform X1 [K05858; EC 3.1.4.11]
  105567543: 1-phosphatidylinositol 4,5-bisphosphate phosphodiesterase-like isoform X1 [K05858; EC 3.1.4.11]
  105560640: myosin-IIIb-like isoform X1 [K08834; EC 2.7.11.1]
  ninaC (105566206): neither inactivation nor afterpotential protein C isoform X1 [K08834; EC 2.7.11.1]
  trpl (105564641): transient-receptor-potential-like protein [K13803]
  Arr2 (105564860): arrestin-2 [K13805]
  105559465: sn1-specific diacylglycerol lipase beta-like isoform X1 [K13806; EC 3.1.1.116]

The pathway described above: Phototransduction - fly - Vollenhovia emeryi
KEGG pathway vem04745
Class: Organismal Systems > Sensory system
